One subsystem of EMBL GEMs Dactylosporangium aurantiacum NRRL B 8018, a genome-scale metabolic model of Dactylosporangium aurantiacum NRRL B 8018: 133 reactions and 136 genes.
The model file names no subsystems; reactions are grouped by the subsystem or pathway that their identifiers have in BiGG, VMH, KEGG or MetaCyc, so a group may be only a fragment of its pathway.

reaction | equation | compartment | EC | gene rule | PMID
Acyl-carrier protein synthase | Apoprotein + CoA => Acyl carrier protein + H+ + Adenosine 3',5'-bisphosphate | cytosol | 2.7.8.7 | WP_033361442.1 | -
4-amino-4-deoxychorismate synthase | Chorismate + L-Glutamine => 4-amino-4-deoxychorismate + L-Glutamate | cytosol | 2.6.1.85 | WP_033357332.1 and WP_052387700.1 | -
4-aminobenzoate synthase | 4-amino-4-deoxychorismate => 4-Aminobenzoate + H+ + Pyruvate | cytosol | 4.1.3.38 | - | -
Dihydropteroate synthase | 4-Aminobenzoate + 6-hydroxymethyl-dihydropterin pyrophosphate => Dihydropteroate + Diphosphate | cytosol | 2.5.1.15 | WP_033362244.1 or WP_081971381.1 | -
Dihydrofolate synthase | ATP + Dihydropteroate + L-Glutamate => ADP + 7,8-Dihydrofolate + H+ + Phosphate | cytosol | 6.3.2.17 | WP_033365451.1 | -
Dihydrofolate reductase | 7,8-Dihydrofolate + H+ + NADPH <=> NADP+ + 5,6,7,8-Tetrahydrofolate | cytosol | 1.5.1.3 | - | -
1-deoxy-D-xylulose 5-phosphate synthase | Glyceraldehyde 3-phosphate + H+ + Pyruvate => CO2 + 1-deoxy-D-xylulose 5-phosphate | cytosol | 2.2.1.7 | WP_033357978.1 | -
1-deoxy-D-xylulose reductoisomerase | 1-deoxy-D-xylulose 5-phosphate + H+ + NADPH => 2-C-methyl-D-erythritol 4-phosphate + NADP+ | cytosol | 1.1.1.267 | WP_033358044.1 | -
2-C-methyl-D-erythritol 4-phosphate cytidylyltransferase | 2-C-methyl-D-erythritol 4-phosphate + CTP + H+ => 4-(cytidine 5'-diphospho)-2-C-methyl-D-erythritol + Diphosphate | cytosol | 2.7.7.60 | WP_033363203.1 | -
4-(cytidine 5'-diphospho)-2-C-methyl-D-erythritol kinase | 4-(cytidine 5'-diphospho)-2-C-methyl-D-erythritol + ATP => 2-phospho-4-(cytidine 5'-diphospho)-2-C-methyl-D-erythritol + ADP + H+ | cytosol | 2.7.1.148 | WP_033358589.1 | -
2-C-methyl-D-erythritol 2,4-cyclodiphosphate synthase | 2-phospho-4-(cytidine 5'-diphospho)-2-C-methyl-D-erythritol => 2-C-methyl-D-erythritol 2,4-cyclodiphosphate + CMP | cytosol | 4.6.1.12 | WP_081971342.1 | -
2C-methyl-D-erythritol 2,4 cyclodiphosphate dehydratase | 2-C-methyl-D-erythritol 2,4-cyclodiphosphate + NADH => 1-hydroxy-2-methyl-2-(E)-butenyl 4-diphosphate + H2O + NAD+ | cytosol | - | WP_033358045.1 | -
1-hydroxy-2-methyl-2-(E)-butenyl 4-diphosphate reductase (dmpp) | H+ + 1-hydroxy-2-methyl-2-(E)-butenyl 4-diphosphate + NADH => Dimethylallyl diphosphate + H2O + NAD+ | cytosol | 1.17.1.2 | WP_052386100.1 or WP_081970628.1 | -
Dimethylallyltranstransferase | Dimethylallyl diphosphate + Isopentenyl diphosphate => Geranyl diphosphate + Diphosphate | cytosol | 2.5.1.1 | WP_033362630.1 or WP_081971456.1 | -
Geranyltranstransferase | Geranyl diphosphate + Isopentenyl diphosphate => Farnesyl diphosphate + Diphosphate | cytosol | 2.5.1.10 | WP_033358371.1 or WP_033362630.1 or WP_081970933.1 | -
Octaprenyl pyrophosphate synthase | Farnesyl diphosphate + 5 Isopentenyl diphosphate => All-trans-Octaprenyl diphosphate + 5 Diphosphate | cytosol | 2.5.1.90 | WP_081971356.1 | -
1,4-dihydroxy-2-naphthoate octaprenyltransferase | 1,4-Dihydroxy-2-naphthoate + H+ + All-trans-Octaprenyl diphosphate => 2-Demethylmenaquinol 8 + CO2 + Diphosphate | cytosol | 2.5.1.74 | WP_052387760.1 and WP_081971363.1 | -
S-adenosylmethione:2-demthylmenaquinole methyltransferase (menaquinone 8) | 2-Demethylmenaquinol 8 + S-Adenosyl-L-methionine => S-Adenosyl-L-homocysteine + H+ + Menaquinol 8 | cytosol | 2.1.1.163 | WP_033356765.1 or WP_033359516.1 or WP_033367325.1 or WP_052388367.1 | -
Hydroxybenzoate octaprenyltransferase | 4-Hydroxybenzoate + All-trans-Octaprenyl diphosphate => 3-Octaprenyl-4-hydroxybenzoate + Diphosphate | cytosol | 2.5.1.39 | - | -
Octaprenyl-hydroxybenzoate decarboxylase | 3-Octaprenyl-4-hydroxybenzoate + H+ => 2-Octaprenylphenol + CO2 | cytosol | 4.1.1.98 | WP_033363296.1 or WP_081971363.1 | -
2-Octaprenylphenol hydroxylase | 2-Octaprenylphenol + 0.5 O2 => 2-Octaprenyl-6-hydroxyphenol | cytosol | - | WP_033365309.1 | -
Isopentenyl-diphosphate D-isomerase | Isopentenyl diphosphate <=> Dimethylallyl diphosphate | cytosol | 5.3.3.2 | WP_033360639.1 | -
1-hydroxy-2-methyl-2-(E)-butenyl 4-diphosphate reductase (ipdp) | H+ + 1-hydroxy-2-methyl-2-(E)-butenyl 4-diphosphate + NADH => H2O + Isopentenyl diphosphate + NAD+ | cytosol | 1.17.1.2 | WP_052386100.1 or WP_081970628.1 | -
Pyridoxine 5'-phosphate synthase | 1-deoxy-D-xylulose 5-phosphate + NAD+ + O-Phospho-4-hydroxy-L-threonine => CO2 + H+ + 2 H2O + NADH + Pyridoxine 5'-phosphate + Phosphate | cytosol | - | - | -
Pyridoxine 5'-phosphate oxidase | O2 + Pyridoxine 5'-phosphate => Hydrogen peroxide + Pyridoxal 5'-phosphate | cytosol | 1.4.3.5 | WP_033365030.1 | -
D-alanine transaminase | D-Alanine + Pyridoxal 5'-phosphate => Pyridoxamine 5'-phosphate + Pyruvate | cytosol | - | WP_033356738.1 | -
Hypothetical enyme | H2O + Pyridoxamine 5'-phosphate => Phosphate + Pyridoxamine | cytosol | 3.1.3.74 | WP_033363003.1 | -
Pyridoxamine 5'-phosphate oxidase | H2O + O2 + Pyridoxamine 5'-phosphate => Hydrogen peroxide + Ammonium + Pyridoxal 5'-phosphate | cytosol | 1.4.3.5 | WP_033365030.1 | -
Alanine transaminase | L-Alanine + Pyridoxal 5'-phosphate => Pyridoxamine 5'-phosphate + Pyruvate | cytosol | - | WP_033356738.1 | -
Pyridoxal 5-phosphate phosphatase | H2O + Pyridoxal 5'-phosphate => Phosphate + Pyridoxal | cytosol | 3.1.3.74 | WP_033360584.1 or WP_033363003.1 | -
Pyridoxal kinase | ATP + Pyridoxal => ADP + H+ + Pyridoxal 5'-phosphate | cytosol | 2.7.1.35 | - | -
Pyridoxine 5-phosphate phosphatase | H2O + Pyridoxine 5'-phosphate => Phosphate + Pyridoxine | cytosol | 3.1.3.74 | WP_033360584.1 or WP_033363003.1 | -
Thiazole phosphate synthesis | ATP + L-Cysteine + 1-deoxy-D-xylulose 5-phosphate + L-Tyrosine => 4-Methyl-5-(2-phosphoethyl)-thiazole + L-Alanine + AMP + CO2 + H+ + H2O + Diphosphate + 4-Hydroxy-benzyl alcohol | cytosol | - | WP_033356905.1 or WP_052386003.1 | -
Thiamine-phosphate diphosphorylase | 2-Methyl-4-amino-5-hydroxymethylpyrimidine diphosphate + 4-Methyl-5-(2-phosphoethyl)-thiazole + H+ => Diphosphate + Thiamin monophosphate | cytosol | 2.5.1.3 | WP_033356568.1 or WP_033356571.1 | -
Thiamine-phosphate kinase | ATP + Thiamin monophosphate => ADP + Thiamine diphosphate | cytosol | 2.7.4.16 | WP_052386298.1 | -
Thiamin pyrophosphatase | H2O + Thiamine diphosphate => H+ + Phosphate + Thiamin monophosphate | cytosol | 3.6.1.15 | WP_052386017.1 or WP_063745482.1 | -
Thiazole phosphate synthesis | ATP + Dehydroglycine + 1-deoxy-D-xylulose 5-phosphate + H+ + IscS with bound sulfur + NADPH => 4-Methyl-5-(2-phosphoethyl)-thiazole + AMP + CO2 + 2 H2O + IscS sulfur acceptor protein + NADP+ + Diphosphate | cytosol | - | - | -
ISC Cysteine desulfuration | L-Cysteine + IscS sulfur acceptor protein => L-Alanine + IscS with bound sulfur | cytosol | - | WP_033364576.1 | -
ISC [2Fe-2S] regeneration | [2Fe-1S] desulfurated iron-sulfur cluster + IscS with bound sulfur + IscU scaffold protein => 4 H+ + IscS sulfur acceptor protein + IscU with bound [2Fe-2S] cluster | cytosol | - | WP_033359760.1 and WP_033364576.1 | -
ISC [2Fe-2S] Synthesis II | FADH2 + 2 Fe2+ + 2 IscS with bound sulfur + IscU with bound [2Fe-2S] cluster => FAD + 6 H+ + 2 IscS sulfur acceptor protein + IscU with two bound [2Fe-2S] clusters | cytosol | - | WP_033359760.1 and WP_033364576.1 | -
ISC [4Fe-4S] Reduction | FADH2 + 2 H+ + IscU with two bound [2Fe-2S] clusters => FAD + IscU with bound [4Fe-4S] cluster | cytosol | - | WP_033359760.1 or (WP_033359760.1 and WP_033364576.1) | -
ISC [4Fe-4S] Transfer | 4 H+ + IscU with bound [4Fe-4S] cluster => [4Fe-4S] iron-sulfur cluster + IscU scaffold protein | cytosol | - | (WP_033359760.1 and WP_033362608.1) or (WP_033359760.1 and WP_033364576.1) | -
Lipoate synthase | [4Fe-4S] iron-sulfur cluster + 2 S-Adenosyl-L-methionine + H+ + NAD+ + Octanoate (protein bound) => [2Fe-2S] iron-sulfur cluster + 2 5'-Deoxyadenosine + 2 Fe2+ + Lipoate (protein bound) + 2 L-Methionine + NADH | cytosol | - | WP_081971247.1 | -
Biotin synthase | [2Fe-2S] iron-sulfur cluster + S-Adenosyl-L-methionine + Dethiobiotin => [2Fe-1S] desulfurated iron-sulfur cluster + Biotin + 5'-Deoxyadenosine + H+ + L-Methionine | cytosol | - | - | -
Biotin synthase | Dethiobiotin + 2 Sulfur <=> Biotin + Hydrogen sulfide | cytosol | 2.8.1.6 | WP_033356635.1 | -
5'-deoxyadenosine nuclosidase | 5'-Deoxyadenosine + H2O => 5'-deoxyribose + Adenine | cytosol | - | WP_033359478.1 or WP_081971469.1 | -
Ferrochelatase | Fe2+ + Protoporphyrin => 2 H+ + Protoheme | cytosol | 4.99.1.1 | WP_052387676.1 | -
Sirohydrochlorin ferrochelatase | Fe2+ + Sirohydrochlorin => 3 H+ + Siroheme | cytosol | 4.99.1.4 | WP_033364095.1 | -
ISC [2Fe-2S] Transfer | 4 H+ + IscU with bound [2Fe-2S] cluster => [2Fe-2S] iron-sulfur cluster + IscU scaffold protein | cytosol | - | (WP_033359760.1 and WP_033362608.1) or (WP_033359760.1 and WP_033364576.1) | -
Gamma-glutamylcysteine synthetase | ATP + L-Cysteine + L-Glutamate => ADP + Gamma-L-Glutamyl-L-cysteine + H+ + Phosphate | cytosol | 6.3.2.2 | WP_033357700.1 or WP_052387855.1 | -
Glutathione synthetase | ATP + Gamma-L-Glutamyl-L-cysteine + Glycine => ADP + Reduced glutathione + H+ + Phosphate | cytosol | 6.3.2.3 | - | -
Formaldehyde glutathione ligase (spontaneous) | Formaldehyde + Reduced glutathione <=> Hydroxymethylglutathione | cytosol | 4.4.1.22 | none (spontaneous) | -
Formaldehyde dehydrogenase | Hydroxymethylglutathione + NAD+ <=> S-Formylglutathione + H+ + NADH | cytosol | 1.1.1, 1.1.1.284 | WP_033356747.1 | -
S-Formylglutathione hydralase | S-Formylglutathione + H2O => Formate + Reduced glutathione + H+ | cytosol | 3.1.2.12 | WP_033361403.1 | -
Glutathione oxidoreductase | Oxidized glutathione + H+ + NADPH <=> 2 Reduced glutathione + NADP+ | cytosol | 1.8.1.7 | - | -
Glutamyl-tRNA synthetase | ATP + L-Glutamate + TRNA (Glu) => AMP + L-Glutamyl-tRNA(Glu) + Diphosphate | cytosol | 6.1.1.24 | WP_081971242.1 | -
Glutamyl-tRNA reductase | L-Glutamyl-tRNA(Glu) + H+ + NADPH => L-Glutamate 1-semialdehyde + NADP+ + TRNA (Glu) | cytosol | 1.2.1.70 | WP_052387791.1 | -
Glutamate-1-semialdehyde aminotransferase | L-Glutamate 1-semialdehyde <=> 5-Amino-4-oxopentanoate | cytosol | 5.4.3.8 | WP_033359824.1 or WP_081970109.1 or WP_081971227.1 | -
Porphobilinogen synthase | 2 5-Amino-4-oxopentanoate => H+ + 2 H2O + Porphobilinogen | cytosol | 4.2.1.24 | WP_033363437.1 | -
Hydroxymethylbilane synthase | H2O + 4 Porphobilinogen => Hydroxymethylbilane + 4 Ammonium | cytosol | 4.3.1.8 | WP_033363439.1 | -
Uroporphyrinogen-III synthase | Hydroxymethylbilane => H2O + Uroporphyrinogen III | cytosol | 4.2.1.75 | WP_033363438.1 or WP_081970405.1 | -
Uroporphyrinogen methyltransferase | 2 S-Adenosyl-L-methionine + Uroporphyrinogen III => 2 S-Adenosyl-L-homocysteine + Dihydrosirohydrochlorin + H+ | cytosol | 2.1.1.107 | WP_033364095.1 | -
Sirohydrochlorin dehydrogenase (NAD) | Dihydrosirohydrochlorin + NAD+ => H+ + NADH + Sirohydrochlorin | cytosol | 1.3.1.76 | WP_033364095.1 | -
SHCHD3 | Dihydrosirohydrochlorin + NAD+ => H+ + NADH + Sirohydrochlorin 2 | cytosol | - | WP_033364095.1 | -
Uroporphyrinogen decarboxylase (uroporphyrinogen III) | 4 H+ + Uroporphyrinogen III => 4 CO2 + Coproporphyrinogen III | cytosol | 4.1.1.37 | WP_033357990.1 | -
Coproporphyrinogen oxidase (O2 required) | Coproporphyrinogen III + 2 H+ + O2 => 2 CO2 + 2 H2O + Protoporphyrinogen IX | cytosol | 1.3.3.3 | WP_033364083.1 or WP_052386101.1 | -
Protoporphyrinogen oxidase (aerobic) | 1.5 O2 + Protoporphyrinogen IX => 3 H2O + Protoporphyrin | cytosol | 1.3.3.4 | WP_033357992.1 or WP_033361258.1 | -
O-Phospho-4-hydroxy-L-threonine:2-oxoglutarate aminotransferase | L-Glutamate + 2-Oxo-3-hydroxy-4-phosphobutanoate <=> 2-Oxoglutarate + O-Phospho-4-hydroxy-L-threonine | cytosol | 2.6.1.52 | WP_033364903.1 | -
4-Hydroxy-L-threonine synthase | H2O + O-Phospho-4-hydroxy-L-threonine => 4-Hydroxy-L-threonine + Phosphate | cytosol | 4.2.3.1 | WP_033362347.1 | -
4-Hydroxy-L-threonine kinase | 4-Hydroxy-L-threonine + ATP => ADP + H+ + O-Phospho-4-hydroxy-L-threonine | cytosol | 2.7.1 | - | -
S-adenosylmethione:2-demethylmenaquinone methyltransferase | 2-Demethylmenaquinone 8 + S-Adenosyl-L-methionine => S-Adenosyl-L-homocysteine + H+ + Menaquinone 8 | cytosol | - | WP_033361370.1 or WP_052388367.1 or WP_052388454.1 | -
4-amino-2-methyl-5-phosphomethylpyrimidine synthetase | 5-amino-1-(5-phospho-D-ribosyl)imidazole + H2O => 4-Amino-2-methyl-5-phosphomethylpyrimidine + 2 Formate + 4 H+ | cytosol | - | WP_033356572.1 | -
Phosphomethylpyrimidine kinase | 4-Amino-2-methyl-5-phosphomethylpyrimidine + ATP => 2-Methyl-4-amino-5-hydroxymethylpyrimidine diphosphate + ADP | cytosol | 2.7.4.7 | WP_033356571.1 | -
2-Methyl-4-amino-5-hydroxymethylpyrimidine diphosphatase | 2-Methyl-4-amino-5-hydroxymethylpyrimidine diphosphate + H2O => 4-Amino-2-methyl-5-phosphomethylpyrimidine + H+ + Phosphate | cytosol | - | WP_033360585.1 or WP_052386017.1 or WP_063745482.1 | -
4-amino-2-methyl-5-phosphomethylpyrimidine synthetase | 5-amino-1-(5-phospho-D-ribosyl)imidazole + H2O + NAD+ => 4-Amino-2-methyl-5-phosphomethylpyrimidine + 2 Formate + 3 H+ + NADH | cytosol | - | WP_033356572.1 | -
Aspartate 1-decarboxylase | L-Aspartate + H+ => Beta-Alanine + CO2 | cytosol | 4.1.1.15 | WP_033358126.1 or WP_033363227.1 | -
Pantothenate synthase | Beta-Alanine + ATP + (R)-Pantoate => AMP + H+ + (R)-Pantothenate + Diphosphate | cytosol | 6.3.2.1 | WP_033363228.1 | -
Pantothenate kinase | ATP + (R)-Pantothenate => D-4'-Phosphopantothenate + ADP + H+ | cytosol | 2.7.1.33 | WP_033363221.1 | -
Phosphopantothenate-cysteine ligase | D-4'-Phosphopantothenate + CTP + L-Cysteine => N-((R)-4-Phosphopantothenoyl)-L-cysteine + CMP + H+ + Diphosphate | cytosol | 6.3.2.5 | WP_033356844.1 or WP_033362453.1 | -
Phosphopantothenoylcysteine decarboxylase | N-((R)-4-Phosphopantothenoyl)-L-cysteine + H+ => CO2 + Pantetheine 4'-phosphate | cytosol | 4.1.1.36 | WP_033356844.1 or WP_033362453.1 | -
Pantetheine-phosphate adenylyltransferase | ATP + H+ + Pantetheine 4'-phosphate => Dephospho-CoA + Diphosphate | cytosol | 2.7.7.3 | WP_033357804.1 | -
Dephospho-CoA kinase | ATP + Dephospho-CoA => ADP + CoA + H+ | cytosol | 2.7.1.24 | WP_033356768.1 | -
L-aspartate oxidase | L-Aspartate + Fumarate => H+ + Iminoaspartate + Succinate | cytosol | 1.5.99 | WP_033363222.1 | -
Quinolinate synthase | Dihydroxyacetone phosphate + Iminoaspartate => 2 H2O + Phosphate + Quinolinate | cytosol | 2.5.1.72 | WP_033362502.1 | -
Nicotinate-nucleotide diphosphorylase (carboxylating) | 2 H+ + 5-Phospho-alpha-D-ribose 1-diphosphate + Quinolinate => CO2 + Nicotinate D-ribonucleotide + Diphosphate | cytosol | 2.4.2.19 | WP_033363335.1 | -
Biotin synthase (ala-L producing) | L-Cysteine + Dethiobiotin => L-Alanine + Biotin + 2 H+ | cytosol | - | WP_033356635.1 | -
Cobinamide adenyltransferase | ATP + Cobinamide + H+ <=> Adenosyl cobinamide + Inorganic triphosphate | cytosol | 2.5.1.17 | WP_033365365.1 | -
Cob(I)alamin adenosyltransferase | ATP + Cob(I)alamin + H+ <=> Adenosylcobalamin + Inorganic triphosphate | cytosol | 2.5.1.17 | WP_033365365.1 | -
Cobinamide adenyltransferase | ATP + Cobinamide + H2O => Adenosyl cobinamide + Phosphate + Diphosphate | cytosol | - | - | -
Cob(I)alamin adenosyltransferase | ATP + Cob(I)alamin + H2O => Adenosylcobalamin + Phosphate + Diphosphate | cytosol | 2.5.1.17 | - | -
3,4-Dihydroxy-2-butanone-4-phosphate synthase | D-Ribulose 5-phosphate => 3,4-dihydroxy-2-butanone 4-phosphate + Formate + H+ | cytosol | 4.1.99.12 | WP_033359105.1 or WP_052387445.1 | -
Riboflavin synthase | 4-(1-D-Ribitylamino)-5-aminouracil + 3,4-dihydroxy-2-butanone 4-phosphate => 6,7-Dimethyl-8-(1-D-ribityl)lumazine + 2 H2O + Phosphate | cytosol | 2.5.1.78 | WP_033356856.1 and WP_033356858.1 | -
Riboflavin synthase | 2 6,7-Dimethyl-8-(1-D-ribityl)lumazine => 4-(1-D-Ribitylamino)-5-aminouracil + Riboflavin | cytosol | 2.5.1.9 | WP_033356856.1 and WP_033356858.1 | -
Riboflavin kinase | ATP + Riboflavin => ADP + FMN + H+ | cytosol | 2.7.1.26 | WP_033357879.1 or WP_033359123.1 | -
FMN adenylyltransferase | ATP + FMN + H+ => FAD + Diphosphate | cytosol | 2.7.7.2 | WP_033357879.1 | -
FMN reductase | FMN + H+ + NADH => Reduced FMN + NAD+ | cytosol | 1.5.1.42 | WP_033359456.1 or WP_033363668.1 or WP_081970922.1 | -
FMN reductase | FMN + H+ + NADPH => Reduced FMN + NADP+ | cytosol | 1.5.1.39 | WP_033359456.1 or WP_033363668.1 | -
Erythrose 4-phosphate dehydrogenase | D-Erythrose 4-phosphate + H2O + NAD+ <=> 4-Phospho-D-erythronate + 2 H+ + NADH | cytosol | 1.2.1.72 | WP_033364870.1 | -
Erythronate 4-phosphate (4per) dehydrogenase | 4-Phospho-D-erythronate + NAD+ <=> H+ + NADH + 2-Oxo-3-hydroxy-4-phosphobutanoate | cytosol | 1.1.1.290 | - | -
FAD reductase | FAD + H+ + NADH => FADH2 + NAD+ | cytosol | 1.5.1.45 | WP_033361138.1 or WP_033361750.1 | -
Glutathione hydralase (periplasmic) | Reduced glutathione + H2O => Cys-Gly + L-Glutamate | periplasm | 3.4.19, 3.4.19.13 | WP_033357700.1 or WP_033362745.1 | -
GTP cyclohydrolase I | GTP + H2O => 2-Amino-4-hydroxy-6-(erythro-1,2,3-trihydroxypropyl)dihydropteridine triphosphate + Formate + H+ | cytosol | 3.5.4.16 | WP_033363529.1 | -
Dihydroneopterin triphosphate pyrophosphatase | 2-Amino-4-hydroxy-6-(erythro-1,2,3-trihydroxypropyl)dihydropteridine triphosphate + H2O => Dihydroneopterin monophosphate + H+ + Diphosphate | cytosol | 3.6.1.67 | WP_033357611.1 or WP_033357830.1 or WP_033358624.1 or WP_033362833.1 or WP_033363060.1 or WP_033364238.1 or WP_052386533.1 or WP_063745482.1 or WP_081971175.1 or WP_081971244.1 | -
Dihydroneopterin monophosphate dephosphorylase | Dihydroneopterin monophosphate + H2O => Dihydroneopterin + Phosphate | cytosol | 3.6.1.- | WP_033360957.1 or WP_033363060.1 or WP_063745482.1 | -
Dihydroneopterin aldolase reversible | Dihydroneopterin <=> 6-hydroxymethyl dihydropterin + Glycolaldehyde | cytosol | 4.1.2.25 | WP_033363522.1 | -
6-hydroxymethyl-dihydropterin pyrophosphokinase | 6-hydroxymethyl dihydropterin + ATP => 6-hydroxymethyl-dihydropterin pyrophosphate + AMP + H+ | cytosol | 2.7.6.3 | - | -
GTP cyclohydrolase II (25drapp) | GTP + 3 H2O => 2,5-Diamino-6-(ribosylamino)-4-(3H)-pyrimidinone 5'-phosphate + Formate + 2 H+ + Diphosphate | cytosol | 3.5.4.25 | WP_033359105.1 | -
Diaminohydroxyphosphoribosylaminopryrimidine deaminase (25drapp) | 2,5-Diamino-6-(ribosylamino)-4-(3H)-pyrimidinone 5'-phosphate + H+ + H2O => 5-Amino-6-(5'-phosphoribosylamino)uracil + Ammonium | cytosol | 3.5.4.26 | WP_033356855.1 | -
5-amino-6-(5-phosphoribosylamino)uracil reductase | 5-Amino-6-(5'-phosphoribosylamino)uracil + H+ + NADPH => 5-Amino-6-(5'-phosphoribitylamino)uracil + NADP+ | cytosol | 1.1.1.193 | WP_033356855.1 or WP_033358010.1 | -
Pyrimidine phosphatase | 5-Amino-6-(5'-phosphoribitylamino)uracil + H2O => 4-(1-D-Ribitylamino)-5-aminouracil + Phosphate | cytosol | 3.1.3.- | - | -
GTP diphosphokinase | ATP + GTP => AMP + Guanosine 3'-diphosphate 5'-triphosphate + H+ | cytosol | 2.7.6.5 | WP_081970208.1 | -
Guanosine 3'-diphosphate 5'-triphosphate 3'-diphosphatase | Guanosine 3'-diphosphate 5'-triphosphate + H2O => GTP + Diphosphate | cytosol | 3.1.7.2 | - | -
Hydroxymethylpyrimidine kinase (ATP) | 4-Amino-5-hydroxymethyl-2-methylpyrimidine + ATP => 4-Amino-2-methyl-5-phosphomethylpyrimidine + ADP + H+ | cytosol | 2.7.1.49 | WP_033356571.1 or WP_052387800.1 | -
Isochorismate synthase | Chorismate <=> Isochorismate | cytosol | 5.4.4.2 | - | -
Isochorismatase | H2O + Isochorismate => 2,3-Dihydro-2,3-dihydroxybenzoate + Pyruvate | cytosol | 3.3.2.1 | - | -
2,3-dihydro-2,3-dihydroxybenzoate dehydrogenase | 2,3-Dihydro-2,3-dihydroxybenzoate + NAD+ <=> 2,3-Dihydroxybenzoate + H+ + NADH | cytosol | 1.3.1.28 | WP_033358047.1 or WP_033359312.1 or WP_033359785.1 | -
2,3-dihydroxybenzoate adenylate synthase | 2,3-Dihydroxybenzoate + ATP + H+ => (2,3-Dihydroxybenzoyl)adenylate + Diphosphate | cytosol | 2.7.7.58 | WP_081970354.1 | -
Enterochelin synthase | 3 (2,3-Dihydroxybenzoyl)adenylate + 3 L-seryl-AMP => 6 AMP + Enterochelin + 9 H+ | cytosol | - | WP_033360837.1 or WP_033362919.1 | -
Enterochelin synthase | 3 (2,3-Dihydroxybenzoyl)adenylate + 3 L-seryl-AMP => 6 AMP + Enterochelin + 6 H+ | cytosol | - | WP_033360837.1 | -
Lipoyl(octanoyl) transferase | H+ + Octanoyl-ACP (n-C8:0ACP) => Acyl carrier protein + Octanoate (protein bound) | cytosol | - | WP_033362605.1 | -
3-methyl-2-oxobutanoate hydroxymethyltransferase | 3-Methyl-2-oxobutanoate + H2O + 5,10-Methylenetetrahydrofolate => 2-Dehydropantoate + 5,6,7,8-Tetrahydrofolate | cytosol | 2.1.2.11 | WP_033362478.1 | -
2-dehydropantoate 2-reductase | 2-Dehydropantoate + H+ + NADPH => NADP+ + (R)-Pantoate | cytosol | 1.1.1.169 | WP_033357199.1 | -
NAD diphosphatase | H2O + NAD+ => AMP + 2 H+ + NMN | cytosol | 3.6.1.9 | WP_052386447.1 or WP_081971545.1 | -
Nicotinamide-nucleotide adenylyltransferase | ATP + H+ + NMN => NAD+ + Diphosphate | cytosol | 2.7.7.18 | WP_033356771.1 or WP_033363028.1 | -
NAD kinase | ATP + NAD+ => ADP + H+ + NADP+ | cytosol | 2.7.1.23 | WP_033359233.1 or WP_052386726.1 | -
NAD nucleosidase | H2O + NAD+ => ADPribose + H+ + Nicotinamide | cytosol | 3.5.1.- | - | -
Nicotinamidase | H2O + Nicotinamide => Nicotinate + Ammonium | cytosol | 3.5.1.19 | WP_033361216.1 or WP_033366019.1 | -
NAD synthase (nh3) | ATP + Deamino-NAD+ + Ammonium => AMP + H+ + NAD+ + Diphosphate | cytosol | 6.3.1.5 | WP_033360096.1 or WP_033362479.1 | -
Ribosylnicotinamide kinase | ATP + N Ribosylnicotinamide C11H15N2O5 => ADP + H+ + NMN | cytosol | 2.7.1.22 | WP_033356771.1 or WP_033361445.1 | -
(L-seryl)adenylate synthase | ATP + H+ + L-Serine <=> Diphosphate + L-seryl-AMP | cytosol | - | WP_033364815.1 | -
O-succinylbenzoate-CoA synthase | 2-Succinyl-6-hydroxy-2,4-cyclohexadiene-1-carboxylate => H2O + O-Succinylbenzoate | cytosol | 4.2.1.113 | WP_033356886.1 | -
O-succinylbenzoate-CoA ligase | ATP + CoA + O-Succinylbenzoate => AMP + Diphosphate + O-Succinylbenzoyl-CoA | cytosol | 6.2.1.26 | WP_081971136.1 | -
Tyrosine lyase | S-Adenosyl-L-methionine + NADPH + L-Tyrosine => P-Cresol + 5'-Deoxyadenosine + Dehydroglycine + H+ + L-Methionine + NADP+ | cytosol | 4.1.99.19 | WP_033356905.1 | -

Genes: WP_033360585.1, WP_052386017.1, WP_063745482.1, WP_033362347.1, WP_033359478.1, WP_081971469.1, WP_033361442.1, WP_033357332.1, WP_052387700.1, WP_033356738.1, WP_033356765.1, WP_033359516.1, WP_033367325.1, WP_052388367.1, WP_033361370.1, WP_052388454.1, WP_033356572.1, WP_033356855.1, WP_033358010.1, WP_033358126.1, WP_033363227.1, WP_033363222.1, WP_033356635.1, WP_033365365.1, WP_033358589.1, WP_033364083.1, WP_052386101.1, WP_033359105.1, WP_052387445.1, WP_033358047.1, WP_033359312.1, WP_033359785.1, WP_081970354.1, WP_033365451.1, WP_052387760.1, WP_081971363.1, WP_033363522.1, WP_033362244.1, WP_081971381.1, WP_033362630.1, WP_081971456.1, WP_052386100.1, WP_081970628.1, WP_033360957.1, WP_033363060.1, WP_033357611.1, WP_033357830.1, WP_033358624.1, WP_033362833.1, WP_033364238.1, WP_052386533.1, WP_081971175.1, WP_081971244.1, WP_033356768.1, WP_033357199.1, WP_033358044.1, WP_033357978.1, WP_033364870.1, WP_033360837.1, WP_033362919.1, WP_033361138.1, WP_033361750.1, WP_033356747.1, WP_052387676.1, WP_033357879.1, WP_033359456.1, WP_033363668.1, WP_081970922.1, WP_033359824.1, WP_081970109.1, WP_081971227.1, WP_033357700.1, WP_052387855.1, WP_052387791.1, WP_081971242.1, WP_033358371.1, WP_081970933.1, WP_033362745.1, WP_033363529.1, WP_081970208.1, WP_033363439.1, WP_033356571.1, WP_052387800.1, WP_033363003.1, WP_033359760.1, WP_033364576.1, WP_033362608.1, WP_033360639.1, WP_033362605.1, WP_081971247.1, WP_033358045.1, WP_081971342.1, WP_033363203.1, WP_033362478.1, WP_052386447.1, WP_081971545.1, WP_033359233.1, WP_052386726.1, WP_033360096.1, WP_033362479.1, WP_033356771.1, WP_033363028.1, WP_033361216.1, WP_033366019.1, WP_033363335.1, WP_081971356.1, WP_033364903.1, WP_033363296.1, WP_033365309.1, WP_033363228.1, WP_033365030.1, WP_033360584.1, WP_033363221.1, WP_033363437.1, WP_033356844.1, WP_033362453.1, WP_033357992.1, WP_033361258.1, WP_033357804.1, WP_033362502.1, WP_033359123.1, WP_033356856.1, WP_033356858.1, WP_033361445.1, WP_033364815.1, WP_033361403.1, WP_033364095.1, WP_081971136.1, WP_033356886.1, WP_033356905.1, WP_052386003.1, WP_052386298.1, WP_033356568.1, WP_033363438.1, WP_081970405.1, WP_033357990.1

Subsystem: Cofactor and Prosthetic Group Biosynthesis